Non-phosphorylated Entner-Doudoroff pathway in Parageobacillus thermoglucosidasius NCIMB 11955

Genome GCF_001700985.1 (Bacilli); 7 of 11 orthologous groups present.

- Gdh, Glucose 1-dehydrogenase (COG1063; EC 1.1.1.47): BCV53_RS03685 (WP_042384292.1, 350 aa), BCV53_RS06450 (WP_042383707.1, 346 aa), BCV53_RS10250 (WP_042385040.1, 343 aa), BCV53_RS10260 (WP_013401145.1, 350 aa)
- GntF, Gluconate kinase (COG1070; EC 2.7.1.12): BCV53_RS05115 (WP_042383941.1, 490 aa), BCV53_RS11225 (WP_003251035.1, 515 aa), BCV53_RS11590 (WP_013877021.1, 499 aa)
- Gad, Gluconate dehydratase (COG4948; EC 4.2.1.39): BCV53_RS01840 (WP_042384779.1, 358 aa), BCV53_RS07810 (WP_042384984.1, 371 aa)
- CutA, Glyceraldehyde dehydrogenase large chain (COG1529; EC 1.2.99.8): BCV53_RS05445 (WP_003253045.1, 775 aa), BCV53_RS10315 (WP_042385065.1, 805 aa)
- CutB, Glyceraldehyde dehydrogenase medium chain (COG1319; EC 1.2.99.8): BCV53_RS05440 (WP_003253047.1, 277 aa), BCV53_RS10325 (WP_042385068.1, 295 aa)
- CutC, Glyceraldehyde dehydrogenase small chain (COG2080; EC 1.2.99.8): BCV53_RS05435 (WP_042383899.1, 163 aa), BCV53_RS10330 (WP_013401133.1, 164 aa)
- GarK, Glycerate 2-kinase (COG1929; EC 2.7.1.165): BCV53_RS03270 (WP_042384362.1, 380 aa), BCV53_RS04045 (WP_003253553.1, 378 aa)
Not found in this genome: Gld (COG2303), Gnl (COG3386), GntK (COG3265), GckA (COG2379)
